Folate biosynthesis - Pectobacterium atrosepticum JG10-08
KEGG pathway patr00790
Organism: Pectobacterium atrosepticum JG10-08 (Prokaryotes > Bacteria > Enterobacteria > Pectobacterium)
Projected from a reference pathway through KEGG orthologs, so not all of it need apply to this organism.
Class: Metabolism > Metabolism of cofactors and vitamins

Tetrahydrofolate biosynthesis, GTP => THF (module M00126, complete in this genome)
Step 1: GTP => Formamidopyrimidine nucleoside triphosphate. GTP + H2O <=> Formamidopyrimidine nucleoside triphosphate (R00428, EC 3.5.4.16). Catalysed by GTP cyclohydrolase IA: folE (EV46_13245).
Step 2: Formamidopyrimidine nucleoside triphosphate => 2,5-Diaminopyrimidine nucleoside triphosphate. Formamidopyrimidine nucleoside triphosphate + H2O <=> 2,5-Diaminopyrimidine nucleoside triphosphate + Formate (R05046, EC 3.5.4.16). Catalysed by GTP cyclohydrolase IA: folE.
Step 3: 2,5-Diaminopyrimidine nucleoside triphosphate <=> 2,5-Diamino-6-(5'-triphosphoryl-3',4'-trihydroxy-2'-oxopentyl)-amino-4-oxopyrimidine (R05048, EC 3.5.4.16). Catalysed by GTP cyclohydrolase IA: folE.
Step 4: 2,5-Diamino-6-(5'-triphosphoryl-3',4'-trihydroxy-2'-oxopentyl)-amino-4-oxopyrimidine => 7,8-Dihydroneopterin 3'-triphosphate. 7,8-Dihydroneopterin 3'-triphosphate + H2O <=> 2,5-Diamino-6-(5'-triphosphoryl-3',4'-trihydroxy-2'-oxopentyl)-amino-4-oxopyrimidine (R04639, EC 3.5.4.16). Catalysed by GTP cyclohydrolase IA: folE.
Step 5: 7,8-Dihydroneopterin 3'-triphosphate => Dihydroneopterin phosphate. 7,8-Dihydroneopterin 3'-triphosphate + H2O <=> Dihydroneopterin phosphate + Diphosphate (R04638, EC 3.6.1.67). Catalysed by dihydroneopterin triphosphate diphosphatase: nudB (EV46_12020).
Step 6: Dihydroneopterin phosphate => 7,8-Dihydroneopterin. Reaction R04621. No gene is listed for this step.
  Alternative to steps 5-6: 7,8-Dihydroneopterin 3'-triphosphate => 7,8-Dihydroneopterin. 7,8-Dihydroneopterin 3'-triphosphate + 3 H2O <=> 7,8-Dihydroneopterin + 3 Orthophosphate (R04620, EC 3.1.3.1). Catalysed by alkaline phosphatase: EV46_20555.
Step 7: 7,8-Dihydroneopterin => 6-(Hydroxymethyl)-7,8-dihydropterin. 7,8-Dihydroneopterin <=> Glycolaldehyde + 6-(Hydroxymethyl)-7,8-dihydropterin (R03504, EC 4.1.2.25). Catalysed by 7,8-dihydroneopterin aldolase/epimerase/oxygenase: folB (EV46_17815).
Step 8: 6-(Hydroxymethyl)-7,8-dihydropterin => 6-Hydroxymethyl-7,8-dihydropterin diphosphate. ATP + 6-(Hydroxymethyl)-7,8-dihydropterin <=> AMP + 6-Hydroxymethyl-7,8-dihydropterin diphosphate (R03503, EC 2.7.6.3). Catalysed by 2-amino-4-hydroxy-6-hydroxymethyldihydropteridine diphosphokinase: EV46_16490.
Step 9: From the product of step 7: 6-(Hydroxymethyl)-7,8-dihydropterin => Dihydropteroate. 6-(Hydroxymethyl)-7,8-dihydropterin + 4-Aminobenzoate <=> Dihydropteroate + H2O (R03066, EC 2.5.1.15). Catalysed by dihydropteroate synthase: folP (EV46_03020).
Step 10: From the product of step 8: 6-Hydroxymethyl-7,8-dihydropterin diphosphate => Dihydropteroate. 6-Hydroxymethyl-7,8-dihydropterin diphosphate + 4-Aminobenzoate <=> Diphosphate + Dihydropteroate (R03067, EC 2.5.1.15). Catalysed by dihydropteroate synthase: folP.
Step 11: Dihydropteroate => Dihydrofolate. ATP + Dihydropteroate + L-Glutamate <=> ADP + Orthophosphate + Dihydrofolate (R02237, EC 6.3.2.12, 6.3.2.17). Catalysed by dihydrofolate synthase / folylpolyglutamate synthase: EV46_15100.
Step 12: Dihydrofolate <=> Tetrahydrofolate. Tetrahydrofolate + NAD+ <=> Dihydrofolate + NADH + H+ (R00936, EC 1.5.1.3). Catalysed by dihydrofolate reductase: folA (EV46_18955); dihydromonapterin reductase / dihydrofolate reductase: EV46_09715. Alternatively: Tetrahydrofolate + NADP+ <=> Dihydrofolate + NADPH + H+ (R00939, EC 1.5.1.3). Catalysed by dihydrofolate reductase: folA; dihydromonapterin reductase / dihydrofolate reductase: EV46_09715.

PreQ1 biosynthesis, GTP => 7-Aminomethyl-7-deazaguanine (module M00988, complete in this genome)
Step 1: GTP => Formamidopyrimidine nucleoside triphosphate. Reaction R00428 (folE), as in step 1 of module M00126.
Step 2: Formamidopyrimidine nucleoside triphosphate => 2,5-Diaminopyrimidine nucleoside triphosphate. Reaction R05046 (folE), as in step 2 of module M00126.
Step 3: 2,5-Diaminopyrimidine nucleoside triphosphate => 2,5-Diamino-6-(5'-triphosphoryl-3',4'-trihydroxy-2'-oxopentyl)-amino-4-oxopyrimidine. Reaction R05048 (folE), as in step 3 of module M00126.
Step 4: 2,5-Diamino-6-(5'-triphosphoryl-3',4'-trihydroxy-2'-oxopentyl)-amino-4-oxopyrimidine => 7,8-Dihydroneopterin 3'-triphosphate. Reaction R04639 (folE), as in step 4 of module M00126.
Step 5: 7,8-Dihydroneopterin 3'-triphosphate => 6-Carboxy-5,6,7,8-tetrahydropterin. 7,8-Dihydroneopterin 3'-triphosphate + H2O <=> 6-Carboxy-5,6,7,8-tetrahydropterin + Acetaldehyde + Triphosphate (R09959, EC 4.1.2.50). Catalysed by 6-pyruvoyltetrahydropterin/6-carboxytetrahydropterin synthase: EV46_17630.
Step 6: 6-Carboxy-5,6,7,8-tetrahydropterin => 7-Carboxy-7-carbaguanine. 6-Carboxy-5,6,7,8-tetrahydropterin <=> 7-Carboxy-7-carbaguanine + Ammonia (R10002, EC 4.3.99.3). Catalysed by 7-carboxy-7-deazaguanine synthase: EV46_17635.
Step 7: 7-Carboxy-7-carbaguanine => 7-Cyano-7-carbaguanine. 2 ATP + Ammonia + 7-Carboxy-7-carbaguanine <=> 2 AMP + 2 Diphosphate + 7-Cyano-7-carbaguanine (R09978, EC 6.3.4.20). Catalysed by 7-cyano-7-deazaguanine synthase: EV46_05820.
Step 8: 7-Cyano-7-carbaguanine => 7-Aminomethyl-7-carbaguanine. 7-Aminomethyl-7-carbaguanine + 2 NADP+ <=> 7-Cyano-7-carbaguanine + 2 NADPH + 2 H+ (R07605, EC 1.7.1.13). Catalysed by 7-cyano-7-deazaguanine reductase: queF (EV46_05215).

Molybdenum cofactor biosynthesis, GTP => molybdenum cofactor (module M00880, complete in this genome)
Step 1: GTP => (8S)-3',8-Cyclo-7,8-dihydroguanosine 5'-triphosphate. GTP + S-Adenosyl-L-methionine + Reduced acceptor <=> (8S)-3',8-Cyclo-7,8-dihydroguanosine 5'-triphosphate + 5'-Deoxyadenosine + L-Methionine + Acceptor (R09394, EC 4.1.99.22). Catalysed by GTP 3',8-cyclase: moaA (EV46_13795).
Step 2: (8S)-3',8-Cyclo-7,8-dihydroguanosine 5'-triphosphate => Precursor Z. (8S)-3',8-Cyclo-7,8-dihydroguanosine 5'-triphosphate + H2O <=> Precursor Z + Diphosphate (R11372, EC 4.6.1.17). Catalysed by cyclic pyranopterin monophosphate synthase: moaC (EV46_13785).
Step 3: Precursor Z => Molybdopterin. Precursor Z + 2 Thiocarboxy-[sulfur-carrier protein] <=> Molybdopterin + 2 Sulfur-carrier protein (R09395, EC 2.8.1.12). Catalysed by molybdopterin synthase catalytic subunit: moaE (EV46_13775).
Step 4: Molybdopterin => Adenylated molybdopterin. ATP + Molybdopterin <=> Diphosphate + Adenylated molybdopterin (R09726, EC 2.7.7.75). Catalysed by molybdopterin adenylyltransferase: EV46_13790; molybdopterin adenylyltransferase: mogA (EV46_19050).
Step 5: Adenylated molybdopterin => Molybdoenzyme molybdenum cofactor. Adenylated molybdopterin + Molybdate <=> Molybdoenzyme molybdenum cofactor + AMP + H2O (R09735, EC 2.10.1.1). Catalysed by molybdopterin molybdotransferase: EV46_13890.

Further reactions
  GTP => 2,5-Diamino-6-(5-phospho-D-ribosylamino)pyrimidin-4(3H)-one. GTP + 4 H2O <=> Formate + 2,5-Diamino-6-(5-phospho-D-ribosylamino)pyrimidin-4(3H)-one + 2 Orthophosphate (R00425, EC 3.5.4.25). Catalysed by GTP cyclohydrolase II: ribA (EV46_09340).
  7,8-Dihydroneopterin 3'-triphosphate => 6-Pyruvoyltetrahydropterin. 7,8-Dihydroneopterin 3'-triphosphate <=> 6-Pyruvoyltetrahydropterin + Triphosphate (R04286, EC 4.2.3.12). Catalysed by 6-pyruvoyltetrahydropterin/6-carboxytetrahydropterin synthase: EV46_17630.
  7,8-Dihydroneopterin 3'-triphosphate <=> 7,8-Dihydromonapterin 3'-triphosphate (R11082, EC 5.1.99.7). Catalysed by D-erythro-7,8-dihydroneopterin triphosphate epimerase: folX (EV46_15045).
  7,8-Dihydroneopterin => 7,8-Dihydroxanthopterin. 7,8-Dihydroneopterin + Oxygen <=> 7,8-Dihydroxanthopterin + Formate + Glycolaldehyde (R11037, EC 1.13.11.81). Catalysed by 7,8-dihydroneopterin aldolase/epimerase/oxygenase: folB.
  7,8-Dihydroneopterin <=> 7,8-Dihydromonapterin (R11073, EC 5.1.99.8). Catalysed by 7,8-dihydroneopterin aldolase/epimerase/oxygenase: folB.
  7,8-Dihydromonapterin => 5,6,7,8-Tetrahydromonapterin. 5,6,7,8-Tetrahydromonapterin + NADP+ <=> 7,8-Dihydromonapterin + NADPH + H+ (R11019, EC 1.5.1.50). Catalysed by dihydromonapterin reductase / dihydrofolate reductase: EV46_09715.
  Dihydrofolate <=> Folate. Dihydrofolate + NAD+ <=> Folate + NADH + H+ (R02235, EC 1.5.1.3). Catalysed by dihydrofolate reductase: folA.
  Folate => Tetrahydrofolate. Tetrahydrofolate + 2 NAD+ <=> Folate + 2 NADH + 2 H+ (R00937, EC 1.5.1.3). Catalysed by dihydrofolate reductase: folA.
  Tetrahydrofolate <=> THF-L-glutamate. ATP + Tetrahydrofolate + L-Glutamate <=> ADP + Orthophosphate + THF-L-glutamate (R00942, EC 6.3.2.17). Catalysed by dihydrofolate synthase / folylpolyglutamate synthase: EV46_15100.
  Folate => Tetrahydrofolate. Tetrahydrofolate + 2 NADP+ <=> Folate + 2 NADPH + 2 H+ (R00940, EC 1.5.1.3). Catalysed by dihydrofolate reductase: folA.
  Dihydrofolate <=> Folate. Dihydrofolate + NADP+ <=> Folate + NADPH + H+ (R02236, EC 1.5.1.3). Catalysed by dihydrofolate reductase: folA.
  7,8-Dihydrobiopterin => Tetrahydrobiopterin. Tetrahydrobiopterin + NADP+ <=> 7,8-Dihydrobiopterin + NADPH + H+ (R11765, EC 1.5.1.3). Catalysed by dihydrofolate reductase: folA.
  Molybdoenzyme molybdenum cofactor => Guanylyl molybdenum cofactor. Molybdoenzyme molybdenum cofactor + GTP <=> Guanylyl molybdenum cofactor + Diphosphate (R11581, EC 2.7.7.77). Catalysed by molybdenum cofactor guanylyltransferase: mobA (EV46_00105).
  Chorismate => 4-Amino-4-deoxychorismate. Chorismate + L-Glutamine <=> 4-Amino-4-deoxychorismate + L-Glutamate (R01716, EC 2.6.1.85). Catalysed by para-aminobenzoate synthetase component II: EV46_20230; para-aminobenzoate synthetase component I: pabB (EV46_11450).
  4-Amino-4-deoxychorismate => 4-Aminobenzoate. 4-Amino-4-deoxychorismate <=> 4-Aminobenzoate + Pyruvate (R05553, EC 4.1.3.38). Catalysed by 4-amino-4-deoxychorismate lyase: EV46_08625.
  THF-polyglutamate <=> THF-polyglutamate. ATP + THF-polyglutamate(n) + L-Glutamate <=> ADP + Orthophosphate + THF-polyglutamate(n+1) (R04241, EC 6.3.2.17). Catalysed by dihydrofolate synthase / folylpolyglutamate synthase: EV46_15100.

Modules complete in this genome
  Tetrahydrofolate biosynthesis, GTP => THF (M00126)
  Molybdenum cofactor biosynthesis, GTP => molybdenum cofactor (M00880)
  PreQ1 biosynthesis, GTP => 7-Aminomethyl-7-deazaguanine (M00988)
